Lipoprotein biosynthesis (signal peptide cleavage) in Treponema ruminis

Class: Protein modification. Proteins placed by automatic annotation (unreviewed entries).

Other members. Genes: lspA (HNP76_000229, A0A7W8G6R5)
